Organism: Triticum turgidum
Source: MapMan bin assignment (PLAZA 5.0)

Genes assigned to this bin (2):
- TRITD5Av1G228900
- TRITD5Bv1G227910

MapMan bin: Cell cycle organisation > organellar DNA replication > DNA gyrase complex > subunit A
Identifier: 13.5.3.1
Parent bin: Cell cycle organisation > organellar DNA replication > DNA gyrase complex
